Organism: Nocardia transvalensis. Proteins placed by automatic annotation (unreviewed entries).

Member: apolipoprotein N-acyltransferase (EC 2.3.1.269). Genes: lnt (BJY24_005920, A0A7W9PJS6)
  N-terminal S-1,2-diacyl-sn-glyceryl-L-cysteinyl-[lipoprotein] + a glycerophospholipid = N-acyl-S-1,2-diacyl-sn-glyceryl-L-cysteinyl-[lipoprotein] + a 2-acyl-sn-glycero-3-phospholipid + H(+) [RHEA:48228]

Pathway: lipoprotein biosynthesis (N-acyl transfer) (protein modification) in Nocardia transvalensis.
